1578165.6 (emmamglass/ProbioticsAndWomensHealth): Fatty acid elongation
Organism: Mycobacteroides saopaulense
19 reactions and 39 genes.
The model file names no subsystems; reactions are grouped by the subsystem or pathway that their identifiers have in BiGG, VMH, KEGG or MetaCyc, so a group may be only a fragment of its pathway.
The model names genes by KEGG entries, such as msao:MYCSP_15905. These are probably homologs, not this organism's own genes.

1. 3-ketoacyl-CoA thiolase, EC 2.3.1.16
   3-Oxododecanoyl-CoA + CoA <-> Acetyl-CoA + Decanoyl-CoA  (cytosol)
   Genes: msao:MYCSP_15905 or msao:MYCSP_03840 or msao:MYCSP_04240 or msao:MYCSP_01660 or msao:MYCSP_08075

2. Acetyl-Coa C-Acyltransferase, Putative / 3-Ketoacyl-Coa Thiolase, Putative, EC 2.3.1.16, 2.3.1.9
   Butyryl-CoA + Acetyl-CoA <-> 3-Oxohexanoyl-CoA + CoA  (cytosol)
   Genes: msao:MYCSP_05255 or msao:MYCSP_15905 or msao:MYCSP_03840 or msao:MYCSP_04240 or msao:MYCSP_17665 or sjp:SJA_C1-02090 or barc:AOA65_0022 or msao:MYCSP_01660 or msao:MYCSP_03535 or msao:MYCSP_03465 or msao:MYCSP_08075 or msao:MYCSP_02630 or msal:DSM43276_04304 or msao:MYCSP_02570 or msao:MYCSP_06495 or msao:MYCSP_19500 or ntp:CRH09_19100 or reh:H16_A2148

3. 3-Hydroxyacyl-Coa Dehydrogenase (C6:0), EC 1.1.1.211, 1.1.1.35
   NADH + H+ + 3-Oxohexanoyl-CoA <-> NAD + (S)-Hydroxyhexanoyl-CoA  (cytosol)
   Genes: msao:MYCSP_03540

4. Enoyl-Coa Hydratase (C6:0), EC 4.2.1.-, 4.2.1.17, 4.2.1.74
   (S)-Hydroxyhexanoyl-CoA <-> H2O + (2E)-Hexenoyl-CoA  (cytosol)
   Genes: msao:MYCSP_17820 or msao:MYCSP_04035 or msao:MYCSP_17830 or msao:MYCSP_05220 or dex:HWD60_13890 or msao:MYCSP_06655 or msao:MYCSP_12185 or msao:MYCSP_03460 or msao:MYCSP_04640 or msao:MYCSP_03540 or mcv:BN43_60020 or msao:MYCSP_22265 or msao:MYCSP_21395 or msao:MYCSP_05230 or msao:MYCSP_15290 or msao:MYCSP_21305 or mab:MAB_4164 or msao:MYCSP_02600 or msao:MYCSP_03450 or msao:MYCSP_14185

5. 3-ketoacyl-CoA thiolase, EC 2.3.1.155, 2.3.1.16
   3-Oxopalmitoyl-CoA + CoA <-> Acetyl-CoA + Myristoyl-CoA  (cytosol)
   Genes: msao:MYCSP_15905 or msao:MYCSP_03840 or msao:MYCSP_04240 or msao:MYCSP_01660 or msao:MYCSP_08075

6. Acetyl-Coa C-Acyltransferase, Putative / 3-Ketoacyl-Coa Thiolase, Putative, EC 2.3.1.16
   Acetyl-CoA + Hexanoyl-CoA <-> 3-Oxooctanoyl-CoA + CoA  (cytosol)
   Genes: msao:MYCSP_15905 or msao:MYCSP_03840 or msao:MYCSP_04240 or msao:MYCSP_01660 or msao:MYCSP_08075

7. 3-Hydroxyacyl-Coa Dehydrogenase (C8:0), EC 1.1.1.211, 1.1.1.35
   NADH + H+ + 3-Oxooctanoyl-CoA <-> NAD + (S)-Hydroxyoctanoyl-CoA  (cytosol)
   Genes: msao:MYCSP_03540

8. Enoyl-Coa Hydratase (C8:0), EC 4.2.1.17, 4.2.1.74
   (S)-Hydroxyoctanoyl-CoA <-> H2O + (2E)-Octenoyl-CoA  (cytosol)
   Genes: msao:MYCSP_17820 or msao:MYCSP_04035 or msao:MYCSP_17830 or msao:MYCSP_05220 or dex:HWD60_13890 or msao:MYCSP_06655 or msao:MYCSP_12185 or msao:MYCSP_03460 or msao:MYCSP_04640 or msao:MYCSP_03540 or mcv:BN43_60020 or msao:MYCSP_22265 or msao:MYCSP_21395 or msao:MYCSP_05230 or msao:MYCSP_15290 or msao:MYCSP_21305 or mab:MAB_4164 or msao:MYCSP_02600 or msao:MYCSP_03450 or msao:MYCSP_14185

9. 3-ketoacyl-CoA thiolase, EC 2.3.1.16
   3-Oxotetradecanoyl-CoA + CoA <-> Acetyl-CoA + Lauroyl-CoA  (cytosol)
   Genes: msao:MYCSP_15905 or msao:MYCSP_03840 or msao:MYCSP_04240 or msao:MYCSP_01660 or msao:MYCSP_08075

10. 3-ketoacyl-CoA thiolase, EC 2.3.1.16
   3-Oxodecanoyl-CoA + CoA <-> Acetyl-CoA + Octanoyl-CoA  (cytosol)
   Genes: msao:MYCSP_15905 or msao:MYCSP_03840 or msao:MYCSP_04240 or msao:MYCSP_01660 or msao:MYCSP_08075

11. Enoyl-Coa Hydratase (C10:0), EC 4.2.1.17, 4.2.1.74
   (S)-Hydroxydecanoyl-CoA <-> H2O + (2E)-Decenoyl-CoA  (cytosol)
   Genes: msao:MYCSP_17820 or msao:MYCSP_04035 or msao:MYCSP_17830 or msao:MYCSP_05220 or dex:HWD60_13890 or msao:MYCSP_06655 or msao:MYCSP_12185 or msao:MYCSP_03460 or msao:MYCSP_04640 or msao:MYCSP_03540 or mcv:BN43_60020 or msao:MYCSP_22265 or msao:MYCSP_21395 or msao:MYCSP_05230 or msao:MYCSP_15290 or msao:MYCSP_21305 or mab:MAB_4164 or msao:MYCSP_02600 or msao:MYCSP_03450 or msao:MYCSP_14185

12. (3S)-3-Hydroxyacyl-CoA hydro-lyase, EC 4.2.1.-, 4.2.1.134, 4.2.1.17
   (S)-3-Hydroxyacyl-CoA <-> H2O + trans-2-Enoyl-CoA  (cytosol)
   Genes: dex:HWD60_13890

13. 3-Hydroxyacyl-Coa Dehydrogenase (C12:0), EC 1.1.1.211, 1.1.1.35
   NADH + H+ + 3-Oxododecanoyl-CoA <-> NAD + (S)-3-Hydroxydodecanoyl-CoA  (cytosol)
   Genes: msao:MYCSP_03540

14. Enoyl-Coa Hydratase (C12:0), EC 4.2.1.17, 4.2.1.74
   (S)-3-Hydroxydodecanoyl-CoA <-> H2O + (2E)-Dodecenoyl-CoA  (cytosol)
   Genes: msao:MYCSP_17820 or msao:MYCSP_04035 or msao:MYCSP_17830 or msao:MYCSP_05220 or dex:HWD60_13890 or msao:MYCSP_06655 or msao:MYCSP_12185 or msao:MYCSP_03460 or msao:MYCSP_04640 or msao:MYCSP_03540 or mcv:BN43_60020 or msao:MYCSP_22265 or msao:MYCSP_21395 or msao:MYCSP_05230 or msao:MYCSP_15290 or msao:MYCSP_21305 or mab:MAB_4164 or msao:MYCSP_02600 or msao:MYCSP_03450 or msao:MYCSP_14185

15. 3-Hydroxyacyl-Coa Dehydrogenase (C14:0), EC 1.1.1.211, 1.1.1.35
   NADH + H+ + 3-Oxotetradecanoyl-CoA <-> NAD + (S)-3-Hydroxytetradecanoyl-CoA  (cytosol)
   Genes: msao:MYCSP_03540

16. Enoyl-Coa Hydratase (C14:0), EC 4.2.1.17, 4.2.1.74
   (S)-3-Hydroxytetradecanoyl-CoA <-> H2O + (2E)-Tetradecenoyl-CoA  (cytosol)
   Genes: msao:MYCSP_17820 or msao:MYCSP_04035 or msao:MYCSP_17830 or msao:MYCSP_05220 or dex:HWD60_13890 or msao:MYCSP_06655 or msao:MYCSP_12185 or msao:MYCSP_03460 or msao:MYCSP_04640 or msao:MYCSP_03540 or mcv:BN43_60020 or msao:MYCSP_22265 or msao:MYCSP_21395 or msao:MYCSP_05230 or msao:MYCSP_15290 or msao:MYCSP_21305 or mab:MAB_4164 or msao:MYCSP_02600 or msao:MYCSP_03450 or msao:MYCSP_14185

17. 3-Hydroxyacyl-Coa Dehydrogenase (C16:0), EC 1.1.1.211, 1.1.1.35
   NADH + H+ + 3-Oxopalmitoyl-CoA <-> NAD + (S)-3-Hydroxyhexadecanoyl-CoA  (cytosol)
   Genes: msao:MYCSP_03540

18. Enoyl-Coa Hydratase (C16:0), EC 4.2.1.17, 4.2.1.74
   (S)-3-Hydroxyhexadecanoyl-CoA <-> H2O + (2E)-Hexadecenoyl-CoA  (cytosol)
   Genes: msao:MYCSP_17820 or msao:MYCSP_04035 or msao:MYCSP_17830 or msao:MYCSP_05220 or dex:HWD60_13890 or msao:MYCSP_06655 or msao:MYCSP_12185 or msao:MYCSP_03460 or msao:MYCSP_04640 or msao:MYCSP_03540 or mcv:BN43_60020 or msao:MYCSP_22265 or msao:MYCSP_21395 or msao:MYCSP_05230 or msao:MYCSP_15290 or msao:MYCSP_21305 or mab:MAB_4164 or msao:MYCSP_02600 or msao:MYCSP_03450 or msao:MYCSP_14185

19. Palmitoyl-Coa Deacylase, EC 3.1.2.2, 3.1.2.22
   H2O + Palmitoyl-CoA -> CoA + H+ + Palmitate  (cytosol)
   Genes: non:NOS3756_20210